Phosphatidylglycerol biosynthesis in Chengkuizengella marina

Class: Phospholipid metabolism. Proteins placed by automatic annotation (unreviewed entries).

Sub-pathway: phosphatidylglycerol from CDP-diacylglycerol
Step 1 of 2: CDP-diacylglycerol--glycerol-3-phosphate 1-phosphatidyltransferase (EC 2.7.8.5). Genes: pgsA (ERL59_00425, A0A6N9PYC8)
  a CDP-1,2-diacyl-sn-glycerol + sn-glycerol 3-phosphate = a 1,2-diacyl-sn-glycero-3-phospho-(1'-sn-glycero-3'-phosphate) + CMP + H(+) [RHEA:12593]

Not placed at a step:
Other members. Genes: ERL59_16670 (A0A6N9Q6R0)
